Glycosylphosphatidylinositol-anchor biosynthesis in Zymoseptoria tritici IPO323

Class: Glycolipid biosynthesis. Proteins placed by automatic annotation (unreviewed entries).

Other members. Genes: MYCGRDRAFT_89342 (F9WY15), MYCGRDRAFT_28554 (F9X011), MYCGRDRAFT_30209 (F9X016), MYCGRDRAFT_84825 (F9X1V0), MYCGRDRAFT_69132 (F9X4W6), MYCGRDRAFT_39191 (F9X653), MYCGRDRAFT_41120 (F9X9H0), MYCGRDRAFT_104160 (F9XA74), MYCGRDRAFT_71895 (F9XBC7), MYCGRDRAFT_71994 (F9XBX3), MYCGRDRAFT_100344 (F9XCF5), MYCGRDRAFT_74707 (F9XHK6), MYCGRDRAFT_46584 (F9XI58), MYCGRDRAFT_88246 (F9XNM2), MYCGRDRAFT_77760 (F9XPV8)
